Pathway: Carbon fixation in photosynthetic organisms - Fervidobacterium thailandense
KEGG pathway fthl00710
Organism: Fervidobacterium thailandense (Prokaryotes > Bacteria > Thermotogota > Fervidobacterium)
Genes are placed on KEGG's reference pathway by orthology. The organism may not use every step.
Only part of this genome's gene assignments is listed here.
Class: Metabolism > Energy metabolism

Reductive pentose phosphate cycle (Calvin cycle) (module M00165, partly present):
(1) CO2 + D-Ribulose 1,5-bisphosphate => 3-Phospho-D-glycerate. Reaction R00024.
(2) 3-Phospho-D-glycerate => 3-Phospho-D-glyceroyl phosphate. Reaction R01512.
(3) 3-Phospho-D-glyceroyl phosphate => D-Glyceraldehyde 3-phosphate. D-Glyceraldehyde 3-phosphate + Orthophosphate + NAD+ <=> 3-Phospho-D-glyceroyl phosphate + NADH + H+ (R01061, EC 1.2.1.12). Catalysed by glyceraldehyde 3-phosphate dehydrogenase (phosphorylating): gap (U0O82_00575).
(4) D-Glyceraldehyde 3-phosphate <=> Glycerone phosphate (R01015, EC 5.3.1.1). Catalysed by triosephosphate isomerase (TIM): tpiA (U0O82_00585).
(5) D-Glyceraldehyde 3-phosphate + Glycerone phosphate => D-Fructose 1,6-bisphosphate. D-Fructose 1,6-bisphosphate <=> Glycerone phosphate + D-Glyceraldehyde 3-phosphate (R01068, EC 4.1.2.13). Catalysed by fructose-bisphosphate aldolase, class II: fba (U0O82_08135).
(6) D-Fructose 1,6-bisphosphate => D-Fructose 6-phosphate. D-Fructose 1,6-bisphosphate + H2O <=> D-Fructose 6-phosphate + Orthophosphate (R00762, EC 3.1.3.11). Catalysed by fructose-1,6-bisphosphatase II: glpX (U0O82_01605).
(7) D-Fructose 6-phosphate + D-Glyceraldehyde 3-phosphate => D-Erythrose 4-phosphate + D-Xylulose 5-phosphate. Reaction R01067.
(8) D-Erythrose 4-phosphate + Glycerone phosphate => Sedoheptulose 1,7-bisphosphate. Sedoheptulose 1,7-bisphosphate <=> Glycerone phosphate + D-Erythrose 4-phosphate (R01829, EC 4.1.2.13). Catalysed by fructose-bisphosphate aldolase, class II: fba.
(9) From the product of step 7: D-Erythrose 4-phosphate + D-Fructose 6-phosphate => Sedoheptulose 7-phosphate + D-Glyceraldehyde 3-phosphate. Sedoheptulose 7-phosphate + D-Glyceraldehyde 3-phosphate <=> D-Erythrose 4-phosphate + D-Fructose 6-phosphate (R08575, EC 2.2.1.2). Catalysed by transaldolase: fsa (U0O82_06005).
(10) From the product of step 8: Sedoheptulose 1,7-bisphosphate => Sedoheptulose 7-phosphate. Reaction R01845.
(11) Sedoheptulose 7-phosphate + D-Glyceraldehyde 3-phosphate => D-Ribose 5-phosphate + D-Xylulose 5-phosphate. Reaction R01641.
(12) D-Ribose 5-phosphate <=> D-Ribulose 5-phosphate (R01056, EC 5.3.1.6). Catalysed by ribose 5-phosphate isomerase B: rpiB (U0O82_06735).
(13) From the product of step 11: D-Xylulose 5-phosphate => D-Ribulose 5-phosphate. D-Ribulose 5-phosphate <=> D-Xylulose 5-phosphate (R01529, EC 5.1.3.1). Catalysed by ribulose-phosphate 3-epimerase: rpe (U0O82_03275).
(14) D-Ribulose 5-phosphate => D-Ribulose 1,5-bisphosphate. Reaction R01523.

C4-dicarboxylic acid cycle, NADP - malic enzyme type (module M00172, partly present):
(1) Phosphoenolpyruvate => Oxaloacetate. Orthophosphate + Oxaloacetate <=> H2O + Phosphoenolpyruvate + CO2 (R00345, EC 4.1.1.31). Catalysed by phosphoenolpyruvate carboxylase: ppcA (U0O82_08095).
(2) Oxaloacetate => (S)-Malate. Reaction R00343.
(3) (S)-Malate <=> Pyruvate + CO2. Reaction R00216.
(4) Pyruvate => Phosphoenolpyruvate. ATP + Pyruvate + Orthophosphate <=> AMP + Phosphoenolpyruvate + Diphosphate (R00206, EC 2.7.9.1). Catalysed by pyruvate, orthophosphate dikinase: ppdK (U0O82_04840).
